A KEGG organism pathway
Organism: Phalacrocorax carbo (great cormorant) (Eukaryotes > Animals > Birds > other Neoaves)
Genes are placed on KEGG's reference pathway by orthology. The organism may not use every step.

Interactions and regulation (reference wiring, genes placed by orthology)
  NCBP1 binds NCBP2/104043208 [NCBP2] and UPF1.
  NUDT21 binds CPSF6.
  The complex of FIP1L1/104047815 [FIP1L1] + CPSF3 + CPSF2 + CPSF4 binds the complex of WDR33 + WDR82 + PPP1CC/PPP1CB + SSU72.
  DAZAP1 binds PABPC4/PABPC1L.
  ETF1 binds the complex of UPF1 + UPF3B/UPF3A.
  The complex of UPF1 + UPF3B/UPF3A binds GSPT1.
  GSPT1 binds PABPC4/PABPC1L.
  SMG1 binds PPP2CB group (PPP2CB, PPP2CA, PPP2R2D, PPP2R2A, PPP2R3B, PPP2R3C, PPP2R3A, PPP2R5C, PPP2R5A, PPP2R5D, PPP2R5E) and SMG7.
  SMG1 activates UPF1 by phosphorylation and binding.
  SMG7 binds SMG5 and UPF1.
  SMG5 binds UPF1.
  PPP2CB group binds SMG5 and SMG6.
  SMG6 binds UPF1.
  HBS1L/104047157 [HBS1] binds PELO.

Genes
  NCBP1 (104041878): nuclear cap-binding protein subunit 1 [K12882]
  104043208: nuclear cap-binding protein subunit 2 [K12883]
  NCBP2 (104048286): nuclear cap-binding protein subunit 2 [K12883]
  UPF3B (104040043): regulator of nonsense transcripts 3B [K14328]
  UPF3A (104042481): regulator of nonsense transcripts 3A [K14328]
  MAGOH (104040348): LOW QUALITY PROTEIN: protein mago nashi homolog [K12877]
  CASC3 (104051289): protein CASC3 [K14323]
  EIF4A3 (104040039): eukaryotic initiation factor 4A-III [K13025; EC 5.6.2.7]
  SAP18 (104040688): histone deacetylase complex subunit SAP18 [K14324]
  PNN (104039850): pinin [K13114]
  RNPS1 (104040380): RNA-binding protein with serine-rich domain 1 [K14325]
  ALYREF (104040578): THO complex subunit 4 [K12881]
  104041371: ATP-dependent RNA helicase DDX19A isoform X1 [K18655; EC 5.6.2.7]
  GLE1 (104041445): nucleoporin GLE1 [K18723]
  NXT2 (104040345): NTF2-related export protein 2 [K14285]
  SRRM1 (104053203): LOW QUALITY PROTEIN: serine/arginine repetitive matrix protein 1-like [K13171]
  RNGTT (104051082): mRNA-capping enzyme [K13917; EC 2.7.7.50, 3.6.1.74]
  RNMT (104039613): mRNA cap guanine-N7 methyltransferase [K00565; EC 2.1.1.56]
  TARDBP (104040163): TAR DNA-binding protein 43 [K23600]
  NUDT21 (104045381): cleavage and polyadenylation specificity factor subunit 5 [K14397]
  CPSF6 (104051928): cleavage and polyadenylation specificity factor subunit 6 [K14398]
  PAPOLG (104041753): poly(A) polymerase gamma [K14376; EC 2.7.7.19]
  PAPOLA (104042070): poly(A) polymerase alpha [K14376; EC 2.7.7.19]
  PCF11 (104039888): pre-mRNA cleavage complex 2 protein Pcf11 [K14400]
  CPSF2 (104044611): cleavage and polyadenylation specificity factor subunit 2 [K14402]
  CPSF3 (104039747): cleavage and polyadenylation specificity factor subunit 3 [K14403; EC 3.1.27.-]
  CPSF4 (104041741): cleavage and polyadenylation specificity factor subunit 4 [K14404]
  FIP1L1 (104041037): pre-mRNA 3'-end-processing factor FIP1 [K14405]
  104047815: pre-mRNA 3'-end-processing factor FIP1-like [K14405]
  WDR33 (104044801): pre-mRNA 3' end processing protein WDR33 isoform X1 [K15542]
  WDR82 (104040096): WD repeat-containing protein 82 [K14962]
  PPP1CC (104044252): LOW QUALITY PROTEIN: serine/threonine-protein phosphatase PP1-gamma catalytic subunit-like [K06269; EC 3.1.3.16]
  PPP1CB (104048680): serine/threonine-protein phosphatase PP1-beta catalytic subunit [K06269; EC 3.1.3.16]
  SSU72 (104050541): RNA polymerase II subunit A C-terminal domain phosphatase SSU72 [K15544; EC 3.1.3.16]
  CSTF1 (104045463): cleavage stimulation factor subunit 1 [K14406]
  CSTF3 (104050103): cleavage stimulation factor subunit 3 [K14408]
  DAZAP1 (104043000): DAZ-associated protein 1 [K14411]
  PABPC4 (104042548): polyadenylate-binding protein 3 [K13126]
  PABPC1L (104053501): polyadenylate-binding protein 1-like [K13126]
  ETF1 (104041248): eukaryotic peptide chain release factor subunit 1 [K03265]
  GSPT1 (104049830): eukaryotic peptide chain release factor GTP-binding subunit ERF3A [K03267]
  UPF1 (104053092): regulator of nonsense transcripts 1 [K14326; EC 5.6.2.5, 5.6.2.3]
  SMG1 (104053303): serine/threonine-protein kinase SMG1-like [K08873; EC 2.7.11.1]
  SMG7 (104045281): protein SMG7 isoform X1 [K14409]
  SMG5 (104045057): protein SMG5 [K11125]
  SMG6 (104051398): LOW QUALITY PROTEIN: telomerase-binding protein EST1A-like [K11124; EC 3.1.-.-]
  PPP2CB (104040474): serine/threonine-protein phosphatase 2A catalytic subunit beta isoform-like [K04382; EC 3.1.3.16]
  PPP2CA (104052448): serine/threonine-protein phosphatase 2A catalytic subunit alpha isoform [K04382; EC 3.1.3.16]
  PPP2R2D (104041950): serine/threonine-protein phosphatase 2A 55 kDa regulatory subunit B delta isoform [K04354]
  PPP2R2A (104047120): serine/threonine-protein phosphatase 2A 55 kDa regulatory subunit B alpha isoform [K04354]
  PPP2R3B (104042261): serine/threonine-protein phosphatase 2A regulatory subunit B'' subunit beta [K11583]
  PPP2R3C (104050415): serine/threonine-protein phosphatase 2A regulatory subunit B'' subunit gamma [K11583]
  PPP2R3A (104052082): serine/threonine-protein phosphatase 2A regulatory subunit B'' subunit alpha-like [K11583]
  PPP2R5C (104041199): serine/threonine-protein phosphatase 2A 56 kDa regulatory subunit gamma isoform [K11584]
  PPP2R5A (104052720): serine/threonine-protein phosphatase 2A 56 kDa regulatory subunit alpha isoform [K11584]
  PPP2R5D (104053208): serine/threonine-protein phosphatase 2A 56 kDa regulatory subunit delta isoform [K11584]
  PPP2R5E (104053939): serine/threonine-protein phosphatase 2A 56 kDa regulatory subunit epsilon isoform isoform X1 [K11584]
  HBS1L (104043354): HBS1-like protein [K14416]
  104047157: uncharacterized protein LOC104047157 [K14416]
  PELO (104053475): LOW QUALITY PROTEIN: protein pelota homolog [K06965]

Name of this pathway: mRNA surveillance pathway - Phalacrocorax carbo (great cormorant)
KEGG pathway pcao03015
Class: Genetic Information Processing > Translation

The mRNA surveillance pathway is a quality control mechanism that detects and degrades abnormal mRNAs. These pathways include nonsense-mediated mRNA decay (NMD), nonstop mRNA decay (NSD), and no-go decay (NGD). NMD is a mechanism that eliminates mRNAs containing premature translation-termination codons (PTCs). In vertebrates, PTCs trigger efficient NMD when located upstream of an exon junction complex (EJC). Upf3, together with Upf1 and Upf2, may signal the presence of the PTC to the 5'end of the transcript, resulting in decapping and rapid exonucleolytic digestion of the mRNA. In the NSD pathway, which targets mRNAs lacking termination codons, the ribosome is believed to translate through the 3' untranslated region and stall at the end of the poly(A) tail. NSD involves an eRF3-like protein, Ski7p, which is hypothesized to bind the empty A site of the ribosome and recruit the exosome to degrade the mRNA from the 3' end. NGD targets mRNAs with stalls in translation elongation for endonucleolytic cleavage in a process involving the Dom34 and Hbs1 proteins.

Related pathways
  Nucleocytoplasmic transport; RNA degradation; Spliceosome
